Pyruvate fermentation in Pediococcus claussenii ATCC BAA-344

Class: Fermentation. Proteins placed by automatic annotation (unreviewed entries).

Sub-pathway: formate from pyruvate
Step 1 of 1: formate C-acetyltransferase (EC 2.3.1.54). Genes: pflB (PECL_236, G8PAC0)
  formate + acetyl-CoA = pyruvate + CoA [RHEA:11844]
